Pyruvate metabolism in Tepidimonas charontis
Subsystem of Tepidimonas_charontis (FreilichLab/Supplementary_methanogenesis), a genome-scale metabolic model of Tepidimonas charontis. It holds 8 reactions and 10 genes.
The model file names no subsystems; reactions are grouped by the subsystem or pathway that their identifiers have in BiGG, VMH, KEGG or MetaCyc, so a group may be only a fragment of its pathway.

1. S Lactoylglutathione methylglyoxal lyase isomerizing (rxn01834_c0), EC 4.4.1.5
   (R)-S-Lactoylglutathione <-> 2-Oxopropanal + GSH  (cytosol_0)
   Genes: fig_6666666_941700_peg_1276

2. S Lactoylglutathione hydrolase (rxn01274_c0), EC 3.1.2.6
   H2O + (R)-S-Lactoylglutathione -> H+ + D-Lactate + GSH  (cytosol_0)
   Genes: fig_6666666_941700_peg_186

3. Reaction Added from: gene association: original name:(R)-Lactate:ferricytochrome-c 2-oxidoreductase added from:Alicycliphilus_SEED_model (rxn00146), EC 1.1.2.4
   2 Cytochrome c3+ + D-Lactate -> 2 H+ + 2 Cytochrome c2+ + Pyruvate  (cytosol_0)

4. ATP:pyruvate,water phosphotransferase (rxn00147_c0), EC 2.7.9.2
   ATP + H2O + Pyruvate -> H+ + Phosphoenolpyruvate + AMP + Phosphate  (cytosol_0)
   Genes: fig_6666666_941700_peg_1795 or fig_6666666_941700_peg_102

5. phosphate oxaloacetate carboxy lyase adding phosphatephosphoenolpyruvate forming (rxn00251_c0), EC 4.1.1.31
   2 H+ + Oxaloacetate + Phosphate <-> CO2 + Phosphoenolpyruvate + H2O  (cytosol_0)
   Genes: fig_6666666_941700_peg_1451

6. (S)-Lactate:ferricytochrome-c 2-oxidoreductase (rxn00145_c0), EC 1.1.2.3
   2 Cytochrome c3+ + L-Lactate <-> 2 H+ + 2 Cytochrome c2+ + Pyruvate  (cytosol_0)
   Genes: fig_6666666_941700_peg_1374 or fig_6666666_941700_peg_2547

7. acetyl CoA glyoxylate C acetyltransferase thioester hydrolysing carboxymethyl forming (rxn00330_c0), EC 2.3.3.9, 4.1.3.2
   Glyoxalate + H2O + Acetyl-CoA -> H+ + CoA + L-Malate  (cytosol_0)
   Genes: fig_6666666_941700_peg_628

8. (S)-Malate:NADP+ oxidoreductase(oxaloacetate-decarboxylating) (rxn00161_c0), EC 1.1.1.40
   NADP + L-Malate -> CO2 + NADPH + Pyruvate  (cytosol_0)
   Genes: fig_6666666_941700_peg_2045 or fig_6666666_941700_peg_1943